Vancomycin resistance - Spirosoma oryzicola
KEGG pathway soq01502
Organism: Spirosoma oryzicola (Prokaryotes > Bacteria > Bacteroidota > Spirosoma)
The steps and any description are KEGG's general ones. This genome's genes are matched to them by orthology.
Class: Human Diseases > Drug resistance: antimicrobial

## Genes
  LQ777_07440: M15 family metallopeptidase [K08641; EC 3.4.13.22]
  LQ777_04090: D-alanine--D-alanine ligase [K01921; EC 6.3.2.4]
  LQ777_15995: bifunctional UDP-N-acetylmuramoyl-tripeptide:D-alanyl-D-alanine ligase/alanine racemase [K01798; EC 5.1.1.1, 6.3.2.10]
  LQ777_06915: UDP-N-acetylmuramoyl-tripeptide--D-alanyl-D-alanine ligase [K01929; EC 6.3.2.10]
  mraY (LQ777_21875): phospho-N-acetylmuramoyl-pentapeptide-transferase [K01000; EC 2.7.8.13]
  murG (LQ777_21815): undecaprenyldiphospho-muramoylpentapeptide beta-N-acetylglucosaminyltransferase [K02563; EC 2.4.1.227]
